Sphingolipid metabolism in Papio anubis

Class: Lipid metabolism. Proteins placed by automatic annotation (unreviewed entries).

Member: ceramide glucosyltransferase (EC 2.4.1.80). Genes: ENSPANG00000025759.3 (A0A2I3N2W7)
  an N-acylsphing-4-enine + UDP-alpha-D-glucose = a beta-D-glucosyl-(1<->1')-N-acylsphing-4-enine + UDP + H(+) [RHEA:12088]
  UDP-alpha-D-xylose + an N-acylsphing-4-enine = a beta-D-xylosyl-(1<->1')-N-acylsphing-4-enine + UDP + H(+) [RHEA:70243]
  N-(9Z-octadecenoyl)-sphing-4-enine + UDP-alpha-D-xylose = beta-D-xylosyl-(1<->1')-N-(9Z-octadecenoyl)-sphing-4-enine + UDP + H(+) [RHEA:70247]
Member: sphingomyelin phosphodiesterase (EC 3.1.4.12). Genes: ENSPANG00000008678.3 (A0A096NPI5)
  a sphingomyelin + H2O = phosphocholine + an N-acylsphing-4-enine + H(+) [RHEA:19253]
  an N-(acyl)-sphingosylphosphocholine + H2O = an N-acyl-sphingoid base + phosphocholine + H(+) [RHEA:45300]
  1-O-octadecyl-sn-glycero-3-phosphocholine + H2O = 1-O-octadecyl-sn-glycerol + phosphocholine + H(+) [RHEA:39923]
  a sphingosylphosphocholine + H2O = a sphingoid base + phosphocholine + H(+) [RHEA:45296]
  1-hexadecanoyl-sn-glycero-3-phosphocholine + H2O = 1-hexadecanoyl-sn-glycerol + phosphocholine + H(+) [RHEA:41119]
  N-(hexadecanoyl)-sphing-4-enine-1-phosphocholine + H2O = N-hexadecanoylsphing-4-enine + phosphocholine + H(+) [RHEA:45644]
  N-(15Z-tetracosenoyl)sphing-4-enine-1-phosphocholine + H2O = N-(15Z-tetracosenoyl)-sphing-4-enine + phosphocholine + H(+) [RHEA:45320]
  N-(tetracosanoyl)-sphing-4-enine-1-phosphocholine + H2O = N-tetracosanoyl-sphing-4-enine + phosphocholine + H(+) [RHEA:45324]
Member: ceramidase (EC 3.5.1.23). Genes: ENSPANG00000024908.3 (A0A096NB86), ENSPANG00000025251.3 (A0A096P1G6), ENSPANG00000006330.3 (A0A0A0MVN3)
  an N-acylsphing-4-enine + H2O = sphing-4-enine + a fatty acid [RHEA:20856]
  N-(9Z-octadecenoyl)-sphing-4-enine + H2O = sphing-4-enine + (9Z)-octadecenoate [RHEA:41299]
  an N-acylsphinganine + H2O = sphinganine + a fatty acid [RHEA:33551]
Member. Genes: ENSPANG00000015566.3 (A0A096MXF8), ENSPANG00000012293.3 (A0A096N929), ENSPANG00000018569.3 (A0A096NNE7), ENSPANG00000008522.3 (A0A096NZ97), ENSPANG00000025898.3 (A0A096P0J6)
  sphinganine + octadecanoyl-CoA = N-(octadecanoyl)-sphinganine + CoA + H(+) [RHEA:36547]
Other members. Genes: ENSPANG00000017115.3 (A0A096NBI7), ENSPANG00000044993.1 (A0A8I5R526)
